Glycerophospholipid metabolism in Halohasta litchfieldiae

Class: Membrane lipid metabolism. Proteins placed by automatic annotation (unreviewed entries).

Member: geranylgeranylglycerol-phosphate geranylgeranyltransferase (EC 2.5.1.42). Genes: SAMN05444271_1582 (A0A1H6Y5N4)
  sn-3-O-(geranylgeranyl)glycerol 1-phosphate + (2E,6E,10E)-geranylgeranyl diphosphate = 2,3-bis-O-(geranylgeranyl)-sn-glycerol 1-phosphate + diphosphate [RHEA:18109]
Member: sn-glycerol-1-phosphate dehydrogenase (EC 1.1.1.261). Genes: egsA (SAMN05444271_10731, A0A1H6TCG2)
  sn-glycerol 1-phosphate + NADP(+) = dihydroxyacetone phosphate + NADPH + H(+) [RHEA:21416]
  sn-glycerol 1-phosphate + NAD(+) = dihydroxyacetone phosphate + NADH + H(+) [RHEA:21412]
Member: phosphoglycerol geranylgeranyltransferase (EC 2.5.1.41). Genes: SAMN05444271_104111 (A0A1H6S511)
  sn-glycerol 1-phosphate + (2E,6E,10E)-geranylgeranyl diphosphate = sn-3-O-(geranylgeranyl)glycerol 1-phosphate + diphosphate [RHEA:23404]
Member: CDP-2,3-bis-(O-geranylgeranyl)-sn-glycerol synthase (EC 2.7.7.67). Genes: carS (SAMN05444271_12423, A0A1H6WAR4)
  2,3-bis-O-(geranylgeranyl)-sn-glycerol 1-phosphate + CTP + H(+) = CDP-2,3-bis-O-(geranylgeranyl)-sn-glycerol + diphosphate [RHEA:25690]
